Dimethylallyl diphosphate biosynthesis in Thamnidium elegans

Class: Isoprenoid biosynthesis. Proteins placed by automatic annotation (unreviewed entries).

Sub-pathway: dimethylallyl diphosphate from isopentenyl diphosphate
Step 1 of 1: isopentenyl-diphosphate Delta-isomerase (EC 5.3.3.2). Genes: INT48_005339 (A0A8H7SJI2)
  isopentenyl diphosphate = dimethylallyl diphosphate [RHEA:23284]
